L-leucine degradation in Strongylus vulgaris

Class: Amino-acid degradation. Proteins placed by automatic annotation (unreviewed entries).

Sub-pathway: (S)-3-hydroxy-3-methylglutaryl-CoA from 3-isovaleryl-CoA
Step 2 of 3: methylcrotonoyl-CoA carboxylase (EC 6.4.1.4). Genes: SVUK_LOCUS7357 (A0A3P7IYQ5), SVUK_LOCUS16786 (A0A3P7LRI6)
  3-methylbut-2-enoyl-CoA + hydrogencarbonate + ATP = 3-methyl-(2E)-glutaconyl-CoA + ADP + phosphate + H(+) [RHEA:13589]
